Organism: Acinetobacter rudis CIP 110305. Proteins placed by automatic annotation (unreviewed entries).

Sub-pathway: (S)-3-hydroxy-3-methylglutaryl-CoA from (R)-mevalonate
Step 1 of 1: hydroxymethylglutaryl-CoA reductase (EC 1.1.1.88). Genes: F945_01481 (S3N3S1)
  (R)-mevalonate + 2 NAD(+) + CoA = (3S)-3-hydroxy-3-methylglutaryl-CoA + 2 NADH + 2 H(+) [RHEA:14833]

Pathway: (R)-mevalonate degradation (metabolic intermediate metabolism) in Acinetobacter rudis CIP 110305.
